Transport in unclassified Collinsella (metagenomic species pangenome msp_1159)
Subsystem of Gut microbiome atlas model msp_1159, a genome-scale metabolic model of unclassified Collinsella (metagenomic species pangenome msp_1159). It holds 143 reactions.
The model file names no subsystems; reactions are grouped by the subsystem or pathway that their identifiers have in BiGG, VMH, KEGG or MetaCyc, so a group may be only a fragment of its pathway.

1. t_Cl
   Cl- [boundary] <=> Cl- [cytosol]

2. t_Sulfate
   Sulfate [boundary] <=> Sulfate [cytosol]

3. t_Cu2+
   Cu2+ [boundary] <=> Cu2+ [cytosol]

4. t_Mg
   Mg [boundary] <=> Mg [cytosol]

5. t_Ca2+
   Ca2+ [boundary] <=> Ca2+ [cytosol]

6. t_NH3
   NH3 [boundary] <=> NH3 [cytosol]

7. t_H2O
   H2O [boundary] <=> H2O [cytosol]

8. t_Biomass
   Biomass [boundary] <=> Biomass [cytosol]

9. t_Ethanol
   Ethanol [boundary] <=> Ethanol [cytosol]

10. t_Formate
   Formate [boundary] <=> Formate [cytosol]

11. t_H2
   H2 [boundary] <=> H2 [cytosol]

12. t_L-Lactate
   L-Lactate [boundary] <=> L-Lactate [cytosol]

13. t_Phosphate
   Phosphate [boundary] <=> Phosphate [cytosol]

14. t_Propionate
   Propionate [boundary] <=> Propionate [cytosol]

15. t_O2
   O2 [boundary] <=> O2 [cytosol]

16. t_D-Glucose
   D-Glucose [boundary] <=> D-Glucose [cytosol]

17. t_CO2
   CO2 [boundary] <=> CO2 [cytosol]

18. t_Acetate
   Acetate [boundary] <=> Acetate [cytosol]

19. t_Succinate
   Succinate [boundary] <=> Succinate [cytosol]

20. t_H2S
   H2S [boundary] <=> H2S [cytosol]

21. t_Fe2
   Fe2+ [boundary] <=> Fe2+ [cytosol]

22. t_fe3
   fe3 [boundary] <=> fe3 [cytosol]

23. t_Acetaldehyde
   Acetaldehyde [boundary] <=> Acetaldehyde [cytosol]

24. t_Adenosine
   Adenosine [boundary] <=> Adenosine [cytosol]

25. t_AMP
   AMP [boundary] <=> AMP [cytosol]

26. t_Amylotriose
   Amylotriose [boundary] <=> Amylotriose [cytosol]

27. t_BIOT
   BIOT [boundary] <=> BIOT [cytosol]

28. t_Cytosine
   Cytosine [boundary] <=> Cytosine [cytosol]

29. t_DAlanine
   D-Alanine [boundary] <=> D-Alanine [cytosol]

30. t_Deoxyadenosine
   Deoxyadenosine [boundary] <=> Deoxyadenosine [cytosol]

31. t_Deoxyguanosine
   Deoxyguanosine [boundary] <=> Deoxyguanosine [cytosol]

32. t_Deoxyinosine
   Deoxyinosine [boundary] <=> Deoxyinosine [cytosol]

33. t_Deoxyuridine
   Deoxyuridine [boundary] <=> Deoxyuridine [cytosol]

34. t_DRibose
   D-Ribose [boundary] <=> D-Ribose [cytosol]

35. t_Glycerol
   Glycerol [boundary] <=> Glycerol [cytosol]

36. t_GSH
   GSH [boundary] <=> GSH [cytosol]

37. t_Guanine
   Guanine [boundary] <=> Guanine [cytosol]

38. t_H2S2O3
   H2S2O3 [boundary] <=> H2S2O3 [cytosol]

39. t_Heme
   Heme [boundary] <=> Heme [cytosol]

40. t_Homocysteine
   Homocysteine [boundary] <=> Homocysteine [cytosol]

41. t_HYXN
   HYXN [boundary] <=> HYXN [cytosol]

42. t_Inosine
   Inosine [boundary] <=> Inosine [cytosol]

43. t_LACT
   LACT [boundary] <=> LACT [cytosol]

44. t_LAlanine
   L-Alanine [boundary] <=> L-Alanine [cytosol]

45. t_LArabinose
   L-Arabinose [boundary] <=> L-Arabinose [cytosol]

46. t_LArginine
   L-Arginine [boundary] <=> L-Arginine [cytosol]

47. t_LAsparagine
   L-Asparagine [boundary] <=> L-Asparagine [cytosol]

48. t_LAspartate
   L-Aspartate [boundary] <=> L-Aspartate [cytosol]

49. t_LCysteine
   L-Cysteine [boundary] <=> L-Cysteine [cytosol]

50. t_LGlutamate
   L-Glutamate [boundary] <=> L-Glutamate [cytosol]

51. t_LGlutamine
   L-Glutamine [boundary] <=> L-Glutamine [cytosol]

52. t_LHistidine
   L-Histidine [boundary] <=> L-Histidine [cytosol]

53. t_LInositol
   L-Inositol [boundary] <=> L-Inositol [cytosol]

54. t_LIsoleucine
   L-Isoleucine [boundary] <=> L-Isoleucine [cytosol]

55. t_LLeucine
   L-Leucine [boundary] <=> L-Leucine [cytosol]

56. t_LLysine
   L-Lysine [boundary] <=> L-Lysine [cytosol]

57. t_LMethionine
   L-Methionine [boundary] <=> L-Methionine [cytosol]

58. t_LPhenylalanine
   L-Phenylalanine [boundary] <=> L-Phenylalanine [cytosol]

59. t_LThreonine
   L-Threonine [boundary] <=> L-Threonine [cytosol]

60. t_LTryptophan
   L-Tryptophan [boundary] <=> L-Tryptophan [cytosol]

61. t_LTyrosine
   L-Tyrosine [boundary] <=> L-Tyrosine [cytosol]

62. t_LValine
   L-Valine [boundary] <=> L-Valine [cytosol]

63. t_Maltose
   Maltose [boundary] <=> Maltose [cytosol]

64. t_Niacin
   Niacin [boundary] <=> Niacin [cytosol]

65. t_Ornithine
   Ornithine [boundary] <=> Ornithine [cytosol]

66. t_PPi
   PPi [boundary] <=> PPi [cytosol]

67. t_Pyridoxol
   Pyridoxol [boundary] <=> Pyridoxol [cytosol]

68. t_XAN
   XAN [boundary] <=> XAN [cytosol]

69. t_5Deoxyadenosine
   5'-Deoxyadenosine [boundary] <=> 5'-Deoxyadenosine [cytosol]

70. t_Acetoacetate
   Acetoacetate [boundary] <=> Acetoacetate [cytosol]

71. t_Carnosine
   Carnosine [boundary] <=> Carnosine [cytosol]

72. t_Citrate
   Citrate [boundary] <=> Citrate [cytosol]

73. t_CysGly
   Cys-Gly [boundary] <=> Cys-Gly [cytosol]

74. t_Glycine
   Glycine [boundary] <=> Glycine [cytosol]

75. t_Glycolaldehyde
   Glycolaldehyde [boundary] <=> Glycolaldehyde [cytosol]

76. t_LProline
   L-Proline [boundary] <=> L-Proline [cytosol]

77. t_Maltohexaose
   Maltohexaose [boundary] <=> Maltohexaose [cytosol]

78. t_Methanol
   Methanol [boundary] <=> Methanol [cytosol]

79. t_NAcetylDglucosamine
   N-Acetyl-D-glucosamine [boundary] <=> N-Acetyl-D-glucosamine [cytosol]

80. t_PM
   PM [boundary] <=> PM [cytosol]

81. t_Putrescine
   Putrescine [boundary] <=> Putrescine [cytosol]

82. t_Pyridoxal
   Pyridoxal [boundary] <=> Pyridoxal [cytosol]

83. t_Riboflavin
   Riboflavin [boundary] <=> Riboflavin [cytosol]

84. t_Sorbitol
   Sorbitol [boundary] <=> Sorbitol [cytosol]

85. t_Spermidine
   Spermidine [boundary] <=> Spermidine [cytosol]

86. t_Sucrose
   Sucrose [boundary] <=> Sucrose [cytosol]

87. t_Taurine
   Taurine [boundary] <=> Taurine [cytosol]

88. t_Thiamin
   Thiamin [boundary] <=> Thiamin [cytosol]

89. t_TRHL
   TRHL [boundary] <=> TRHL [cytosol]

90. t_Uracil
   Uracil [boundary] <=> Uracil [cytosol]

91. t_Mn2+
   Mn2+ [boundary] <=> Mn2+ [cytosol]

92. t_Formaldehyde
   Formaldehyde [boundary] <=> Formaldehyde [cytosol]

93. t_Fumarate
   Fumarate [boundary] <=> Fumarate [cytosol]

94. t_Oxidized glutathione
   Oxidized glutathione [boundary] <=> Oxidized glutathione [cytosol]

95. t_Adenine
   Adenine [boundary] <=> Adenine [cytosol]

96. t_Nicotinamide
   Nicotinamide [boundary] <=> Nicotinamide [cytosol]

97. t_4-Hydroxybenzoate
   4-Hydroxybenzoate [boundary] <=> 4-Hydroxybenzoate [cytosol]

98. t_Co2+
   Co2+ [boundary] <=> Co2+ [cytosol]

99. t_D-Glutamate
   D-Glutamate [boundary] <=> D-Glutamate [cytosol]

100. t_Chorismate
   Chorismate [boundary] <=> Chorismate [cytosol]

101. t_Folate
   Folate [boundary] <=> Folate [cytosol]

102. t_N-Acetyl-D-mannosamine
   N-Acetyl-D-mannosamine [boundary] <=> N-Acetyl-D-mannosamine [cytosol]

103. t_Siroheme
   Siroheme [boundary] <=> Siroheme [cytosol]

104. t_Menaquinone 7
   Menaquinone 7 [boundary] <=> Menaquinone 7 [cytosol]

105. NADH dehydrogenase (menaquinone-7 & 4 protons) (rxn13727), EC 1.6.5.3
   NADH [cytosol] + 5 H+ [cytosol] + Menaquinone 7 [cytosol] => NAD [cytosol] + mql7 [cytosol] + 4 H+ [extracellularC]

106. NADH dehydrogenase (Menaquinone 7 & 2 protons) (rxn12665)
   NADH [cytosol] + 3 H+ [cytosol] + Menaquinone 7 [cytosol] => NAD [cytosol] + mql7 [cytosol] + 2 H+ [extracellularC]

107. t_2-Demethylmenaquinone 8
   2-Demethylmenaquinone 8 [boundary] <=> 2-Demethylmenaquinone 8 [cytosol]

108. NADH dehydrogenase (demethylmenaquinone-8 & 3 protons) (periplasm) (rxn08974), EC 1.6.5.3
   NADH [cytosol] + 2-Demethylmenaquinone 8 [cytosol] + H+ [extracellularC] => NAD [cytosol] + 2-Demethylmenaquinol 8 [cytosol]

109. NADH dehydrogenase (demethylmenaquinone-8 & 2.8 protons) (rxn10124), EC 1.6.5.3
   NADH [cytosol] + 3.8 H+ [cytosol] + 2-Demethylmenaquinone 8 [cytosol] => NAD [cytosol] + 2-Demethylmenaquinol 8 [cytosol] + 2.8 H+ [extracellularC]

110. t_Menaquinone 8
   Menaquinone 8 [boundary] <=> Menaquinone 8 [cytosol]

111. NADH dehydrogenase (menaquinone-8 & 3 protons) (periplasm) (rxn08973), EC 1.6.5.3
   NADH [cytosol] + 4 H+ [cytosol] + Menaquinone 8 [cytosol] => NAD [cytosol] + Menaquinol 8 [cytosol] + 3 H+ [extracellularC]

112. NADH dehydrogenase (menaquinone-8 & 2 protons) (rxn10123), EC 1.6.5.3
   NADH [cytosol] + 3 H+ [cytosol] + Menaquinone 8 [cytosol] => NAD [cytosol] + Menaquinol 8 [cytosol] + 2 H+ [extracellularC]

113. t_Ubiquinone-8
   Ubiquinone-8 [boundary] <=> Ubiquinone-8 [cytosol]

114. t_2-Oxobutyrate
   2-Oxobutyrate [boundary] <=> 2-Oxobutyrate [cytosol]

115. t_3MOP
   3MOP [boundary] <=> 3MOP [cytosol]

116. t_ABEE
   ABEE [boundary] <=> ABEE [cytosol]

117. t_Glycerol-3-phosphate
   Glycerol-3-phosphate [boundary] <=> Glycerol-3-phosphate [cytosol]

118. t_H+
   H+ [boundary] <=> H+ [cytosol]

119. t_indol
   indol [boundary] <=> indol [cytosol]

120. t_Nicotinamide ribonucleotide
   Nicotinamide ribonucleotide [boundary] <=> Nicotinamide ribonucleotide [cytosol]

121. t_PAN
   PAN [boundary] <=> PAN [cytosol]

122. t_Pyridoxal phosphate
   Pyridoxal phosphate [boundary] <=> Pyridoxal phosphate [cytosol]

123. t_Zn2+
   Zn2+ [boundary] <=> Zn2+ [cytosol]

124. t_meso-2,6-Diaminopimelate
   meso-2,6-Diaminopimelate [boundary] <=> meso-2,6-Diaminopimelate [cytosol]

125. t_L-Serine
   L-Serine [boundary] <=> L-Serine [cytosol]

126. t_D-Fructose
   D-Fructose [boundary] <=> D-Fructose [cytosol]

127. t_D-Mannose
   D-Mannose [boundary] <=> D-Mannose [cytosol]

128. t_D-Mannitol
   D-Mannitol [boundary] <=> D-Mannitol [cytosol]

129. t_beta D-Galactose
   beta D-Galactose [boundary] <=> beta D-Galactose [cytosol]

130. t_L-Fucose
   L-Fucose [boundary] <=> L-Fucose [cytosol]

131. t_Starch
   Starch [boundary] <=> Starch [cytosol]

132. t_octanoate
   octanoate [boundary] <=> octanoate [cytosol]

133. t_Melibiose
   Melibiose [boundary] <=> Melibiose [cytosol]

134. t_Amylose
   Amylose [boundary] <=> Amylose [cytosol]

135. t_Raffinose_Melitose
   Melitose [boundary] <=> Melitose [cytosol]

136. t_Isovaleric_acid
   Isovaleric acid [boundary] <=> Isovaleric acid [cytosol]

137. t_H2O2
   H2O2 [boundary] <=> H2O2 [cytosol]

138. NADH dehydrogenase (ubiquinone-8 & 3 protons) (periplasm) (rxn08972), EC 1.6.5.3
   NADH [cytosol] + 4 H+ [cytosol] + Ubiquinone-8 [cytosol] => NAD [cytosol] + Ubiquinol-8 [cytosol] + 3 H+ [extracellularC]

139. NADH:ubiquinone oxidoreductase (rxn06111), EC 1.6.5.3, 1.6.99.3
   QH2 [cytosol] => Q [cytosol] + 2 H+ [extracellularC]

140. NADH dehydrogenase (ubiquinone-8 & 4 protons) (rxn13726), EC 1.6.5.3
   NADH [cytosol] + 5 H+ [cytosol] + Ubiquinone-8 [cytosol] => NAD [cytosol] + Ubiquinol-8 [cytosol] + 4 H+ [extracellularC]

141. NADH dehydrogenase (methylmenaquinone-7 & 4 protons) (rxn13729), EC 1.6.5.3
   NADH [cytosol] + 5 H+ [cytosol] + methylmenaquinone 7 [cytosol] => NAD [cytosol] + methymenaquinol 7 [cytosol] + 4 H+ [extracellularC]

142. NADH dehydrogenase (ubiquinone-8 & 3.5 protons) (rxn10122), EC 1.6.5.3
   NADH [cytosol] + 4.5 H+ [cytosol] + Ubiquinone-8 [cytosol] => NAD [cytosol] + Ubiquinol-8 [cytosol] + 3.5 H+ [extracellularC]

143. t_Sulfite
   Sulfite [boundary] <=> Sulfite [cytosol]